Ubiquinone biosynthesis in Klebsiella terrigena

Class: Cofactor biosynthesis. Proteins placed by automatic annotation (unreviewed entries).

Member: chorismate lyase (EC 4.1.3.40). Genes: ubiC (NCTC9997_05744, A0A1V2BFL9)
  chorismate = 4-hydroxybenzoate + pyruvate [RHEA:16505]
Member: 4-hydroxybenzoate polyprenyltransferase (EC 2.5.1.39). Genes: ubiA (NCTC9997_05743, A0A6D1SFA0)
  all-trans-octaprenyl diphosphate + 4-hydroxybenzoate = 4-hydroxy-3-(all-trans-octaprenyl)benzoate + diphosphate [RHEA:27782]
Member: 2-methoxy-6-polyprenyl-1,4-benzoquinol methylase (EC 2.1.1.201); demethylmenaquinone methyltransferase (EC 2.1.1.163). Genes: ubiE_2 (NCTC9997_05841, A0A6D1SL73)
  a 2-methoxy-6-(all-trans-polyprenyl)benzene-1,4-diol + S-adenosyl-L-methionine = a 5-methoxy-2-methyl-3-(all-trans-polyprenyl)benzene-1,4-diol + S-adenosyl-L-homocysteine + H(+) [RHEA:28286]
  a 2-demethylmenaquinol + S-adenosyl-L-methionine = a menaquinol + S-adenosyl-L-homocysteine + H(+) [RHEA:42640]
Member: 4-hydroxy-3-polyprenylbenzoate decarboxylase (EC 4.1.1.98). Genes: ubiD (NCTC9997_05833, A0A380SQV2)
  a 4-hydroxy-3-(all-trans-polyprenyl)benzoate + H(+) = a 2-(all-trans-polyprenyl)phenol + CO2 [RHEA:41680]
Member: 3-demethylubiquinol 3-O-methyltransferase (EC 2.1.1.64); 2-polyprenyl-6-hydroxyphenol methylase (EC 2.1.1.222). Genes: ubiG (NCTC9997_01990, A0A1V2BQT6)
  a 3-demethylubiquinol + S-adenosyl-L-methionine = a ubiquinol + S-adenosyl-L-homocysteine + H(+) [RHEA:44380]
  a 3-(all-trans-polyprenyl)benzene-1,2-diol + S-adenosyl-L-methionine = a 2-methoxy-6-(all-trans-polyprenyl)phenol + S-adenosyl-L-homocysteine + H(+) [RHEA:31411]
Other members. Genes: ubiT (NCTC9997_00892, A0A1V2BKY0), yhbU_1 (NCTC9997_00891, A0A1V2BL49), yqiC (NCTC9997_01013, A0A1V2BL75), ubiF_1 (NCTC9997_01150, A0A3P8LYI8), ubiJ (NCTC9997_05840, A0A485CWL8), yhbV (NCTC9997_00890, A0A6D1S065), ubiH (NCTC9997_01149, A0A7Z8Z6E5), ubiF_2 (NCTC9997_04548, A0A7Z8ZEI8), ubiB (NCTC9997_05839, A0A7Z8ZGJ5)
